A KEGG organism pathway
Organism: Pyrgilauda ruficollis (rufous-necked snowfinch) (Eukaryotes > Animals > Birds > Passeriformes)
Projected from a reference pathway through KEGG orthologs, so not all of it need apply to this organism.

[Genes]
NGFR (121352417): tumor necrosis factor receptor superfamily member 16 isoform X1 [K02583]
CHRNA1 (121356568): nicotinic acetylcholine receptor alpha-1 [K04803]
NCAM1 (121348511): neural cell adhesion molecule 1 isoform X1 [K06491]
NCAM2 (121354556): neural cell adhesion molecule 2 [K06491]
SLAMF1 (121354197): signaling lymphocytic activation molecule [K06536]
121358174: LOW QUALITY PROTEIN: hepatic lectin-like [K06563]
NECTIN4 (121360154): poliovirus receptor-related 4 [K06593]
NPC1 (121359013): Niemann-Pick C1 protein [K12385]

Name of this pathway: Virion - Ebolavirus, Lyssavirus and Morbillivirus - Pyrgilauda ruficollis (rufous-necked snowfinch)
KEGG pathway pruf03265
Class: Genetic Information Processing > Information processing in viruses
